Pyridoxal 5'-phosphate biosynthesis in Aaosphaeria arxii CBS 175.79

Class: Cofactor biosynthesis. Proteins placed by automatic annotation (unreviewed entries).

Member: pyridoxal 5'-phosphate synthase (glutamine hydrolyzing) (EC 4.3.3.6). Genes: BU24DRAFT_429131 (A0A6A5X7F9)
  aldehydo-D-ribose 5-phosphate + D-glyceraldehyde 3-phosphate + L-glutamine = pyridoxal 5'-phosphate + L-glutamate + phosphate + 3 H2O + H(+) [RHEA:31507]
